# Novobiocin biosynthesis - Halobacteriovorax sp. BALOs_7
KEGG pathway hax00401
Organism: Halobacteriovorax sp. BALOs_7 (Prokaryotes > Bacteria > Bdellovibrionota > Halobacteriovorax)
The steps and any description are KEGG's general ones. This genome's genes are matched to them by orthology.
Class: Metabolism > Biosynthesis of other secondary metabolites

Reactions
L-Tyrosine <=> 3-(4-Hydroxyphenyl)pyruvate. L-Tyrosine + 2-Oxoglutarate <=> 3-(4-Hydroxyphenyl)pyruvate + L-Glutamate (R00734, EC 2.6.1.1, 2.6.1.9). Catalysed by aspartate aminotransferase: aspB (BALOs_2436), aspB (BALOs_2356), aspB (BALOs_0611); histidinol-phosphate aminotransferase: hisC (BALOs_0266).
